Organism: Elaeis guineensis
Source: MapMan bin assignment (PLAZA 5.0)

Component PsaK (1):
p5.00_sc00161_p0009

Component PsaL (1):
p5.00_sc00082_p0016

Component PsaO (1):
p5.00_sc00012_p0090

Component PsaE (2):
p5.00_sc00140_p0004, p5.00_sc00185_p0005

Component PsaG (2):
p5.00_sc00198_p0039, p5.00_sc17626_p0001

Component PsaH (2):
p5.00_sc00065_p0095 p5.00_sc00116_p0093

MapMan bin: Photosynthesis > photophosphorylation > photosystem I > PS-I complex
Identifier: 1.1.4.2
Parent bin: Photosynthesis > photophosphorylation > photosystem I
Child terms with annotated genes: Photosynthesis > photophosphorylation > photosystem I > PS-I complex > component PsaK (1); Photosynthesis > photophosphorylation > photosystem I > PS-I complex > component PsaL (1); Photosynthesis > photophosphorylation > photosystem I > PS-I complex > component PsaO (1); Photosynthesis > photophosphorylation > photosystem I > PS-I complex > component PsaE (2); Photosynthesis > photophosphorylation > photosystem I > PS-I complex > component PsaG (2); Photosynthesis > photophosphorylation > photosystem I > PS-I complex > component PsaH (2)
